L-valine degradation in Actinacidiphila alni

Class: Amino-acid degradation. Proteins placed by automatic annotation (unreviewed entries).

Member: valine dehydrogenase (NAD(+)) (EC 1.4.1.23). Genes: SAMN05216251_11789 (A0A1I2JG17)
  L-valine + NAD(+) + H2O = 3-methyl-2-oxobutanoate + NH4(+) + NADH + H(+) [RHEA:30763]
